Cysteine biosynthesis in Janibacter indicus YFY001

Genome GCF_001889125.1 (Actinomycetota); 5 of 8 orthologous groups present.

- CysN, Sulfate adenylyltransferase large subunit (COG2895; EC 2.7.7.4): ASJ30_RS04035 (WP_072626122.1, 428 aa)
- CysH, Phosphoadenylyl sulfate (PAPS) reductase (COG0175; EC 1.8.4.8): ASJ30_RS04040 (WP_072623961.1, 304 aa), ASJ30_RS08225 (WP_072624661.1, 246 aa)
- CysI, Sulfite reductase beta subunit (hemoprotein) (COG0155; EC 1.8.1.2): ASJ30_RS05430 (WP_072624199.1, 391 aa), ASJ30_RS08230 (WP_094078828.1, 549 aa)
- CysE, Serine acetyltransferase (COG1045; EC 2.3.1.30): ASJ30_RS14000 (WP_072625622.1, 199 aa)
- CysK, Cysteine synthase (COG0031; EC 2.5.1.47): ASJ30_RS12315 (WP_072625346.1, 460 aa), ASJ30_RS14005 (WP_072625623.1, 308 aa)
Not found in this genome: MET3 (COG2046), CysC (COG0529), CysJ (COG0369)
